MapMan bin: Protein homeostasis > ubiquitin-proteasome system > ubiquitin-fold protein conjugation > ubiquitin conjugation (ubiquitylation) > ubiquitin-ligase E3 activities > U-Box E3 ligase activities > group-III ligase
Species: Dioscorea dumetorum
Database: MapMan bin assignment (PLAZA 5.0)
Identifier: 19.2.2.1.4.2.2
Parent bin: Protein homeostasis > ubiquitin-proteasome system > ubiquitin-fold protein conjugation > ubiquitin conjugation (ubiquitylation) > ubiquitin-ligase E3 activities > U-Box E3 ligase activities

Genes assigned to this bin (15):
- DDU165G0011
- DDU165G0022
- DDU550G0031
- DDU550G0680
- DDU550G0750
- DDU556G0684
- DDU556G1179
- DDU556G1181
- DDU556G1413
- DDU637G0059
- DDU640G0016
- DDU739G0616
- DDU784G0029
- DDU801G0230
- DDU879G0549
